EMBL GEMs Flavobacterium sinopsychrotolerans CGMCC 1 8704: Valine, leucine and isoleucine degradation
Organism: Flavobacterium sinopsychrotolerans CGMCC 1 8704
4 reactions and 2 genes.
The model file names no subsystems; reactions are grouped by the subsystem or pathway that their identifiers have in BiGG, VMH, KEGG or MetaCyc, so a group may be only a fragment of its pathway.

- H2O + 2-Methylprop-2-enoyl-CoA => (S)-3-Hydroxyisobutyryl-CoA in the cytosol. 3-hydroxyacyl-CoA dehydratase (3-hydroxyisobutyryl-CoA) (mitochondria) (EC 4.2.1.17), no gene assigned.
- H2O + Trans-2-Methylbut-2-enoyl-CoA <=> (S)-3-Hydroxy-2-methylbutyryl-CoA in the cytosol. 2 Methylprop 2 enoyl CoA  2 Methylbut 2 enoyl CoA (EC 4.2.1.17), no gene assigned.
- NAD+ + (S)-3-Hydroxy-2-methylbutyryl-CoA <=> H+ + NADH + 2-Methyl-3-acetoacetyl-CoA in the cytosol. 3 hydroxyacyl CoA dehydrogenase  2 Methylacetoacetyl CoA (EC 1.1.1.35), encoded by WP_091166649.1.
- CoA + 2-Methyl-3-acetoacetyl-CoA => Acetyl-CoA + Propanoyl-CoA in the cytosol. 2-Methylacetyl-CoA thiolase (EC 2.3.1.9), encoded by WP_091166647.1.